Arginine and proline metabolism in Syntrophomonas palmitatica JCM 14374
Subsystem of EMBL GEMs Syntrophomonas palmitatica JCM 14374, a genome-scale metabolic model of Syntrophomonas palmitatica JCM 14374. It holds 23 reactions and 17 genes.
The model file names no subsystems; reactions are grouped by the subsystem or pathway that their identifiers have in BiGG, VMH, KEGG or MetaCyc, so a group may be only a fragment of its pathway.

reaction | equation | compartment | EC | gene rule | PMID
4-aminobutyrate transaminase | 4-Aminobutanoate + 2-Oxoglutarate => L-Glutamate + Succinic semialdehyde | cytosol | 2.6.1.19 | WP_054696694.1 | -
N-acetylglutamate synthase | Acetyl-CoA + L-Glutamate => N-Acetyl-L-glutamate + CoA + H+ | cytosol | 2.3.1.1 | WP_054696277.1 | -
Acetylglutamate kinase | N-Acetyl-L-glutamate + ATP => N-Acetyl-L-glutamyl 5-phosphate + ADP | cytosol | 2.7.2.8 | WP_054696280.1 | -
N-acetyl-g-glutamyl-phosphate reductase | N-Acetyl-L-glutamate 5-semialdehyde + NADP+ + Phosphate <=> N-Acetyl-L-glutamyl 5-phosphate + H+ + NADPH | cytosol | 1.2.1.38 | - | -
Gamma-hydroxybutyrate dehydrogenase (NADH) | H+ + NADH + Succinic semialdehyde <=> Gamma-hydroxybutyrate + NAD+ | cytosol | 1.1.1.61 | - | -
Adenosylmethionine decarboxylase | S-Adenosyl-L-methionine + H+ => S-Adenosylmethioninamine + CO2 | cytosol | 4.1.1.50 | WP_054696672.1 | -
Spermidine synthase | S-Adenosylmethioninamine + Putrescine => 5-Methylthioadenosine + H+ + Spermidine | cytosol | 2.5.1.16 | WP_054695822.1 or WP_054696652.1 | -
5  methylthioadenosine phosphorylase | 5-Methylthioadenosine + Phosphate => Adenine + 5-Methylthio-5-deoxy-D-ribose 1-phosphate | cytosol | 2.4.2.28 | WP_054697929.1 | -
5-methylthioribose-1-phosphate isomerase | 5-Methylthio-5-deoxy-D-ribose 1-phosphate <=> 5-Methylthio-5-deoxy-D-ribulose 1-phosphate | cytosol | 5.3.1.23 | WP_054693541.1 or WP_054697926.1 | -
5-Methylthio-5-deoxy-D-ribulose 1-phosphate dehydratase | 5-Methylthio-5-deoxy-D-ribulose 1-phosphate => H2O + 2,3-diketo-5-methylthio-1-phosphopentane | cytosol | 4.2.1.109 | - | -
2,3-diketo-5-methylthio-1-phosphopentane degradation reaction | 3 H2O + 2 NAD+ + 2,3-diketo-5-methylthio-1-phosphopentane => Formate + 4 H+ + 2 NADH + Phosphate + 2-keto-4-methylthiobutyrate | cytosol | - | - | -
N-acetylornithine deacetylase | N-Acetyl-L-glutamate 5-semialdehyde + H2O => Acetate + L-Glutamate 5-semialdehyde | cytosol | - | - | -
L-glutamate 5-semialdehyde dehydratase (spontaneous) | L-Glutamate 5-semialdehyde => 1-Pyrroline-5-carboxylate + H+ + H2O | cytosol | - | none (spontaneous) | -
Pyrroline-5-carboxylate reductase | 1-Pyrroline-5-carboxylate + 2 H+ + NADPH => NADP+ + L-Proline | cytosol | 1.5.1.2 | WP_054695728.1 | -
Pyrroline-5-carboxylate reductase(nadh) | 1-Pyrroline-5-carboxylate + 2 H+ + NADH => NAD+ + L-Proline | cytosol | 1.5.99.8 | WP_054695728.1 | -
Ornithine carbamoyltransferase | Carbamoyl phosphate + Ornithine <=> L-Citrulline + H+ + Phosphate | cytosol | 2.1.3.3 | WP_054696283.1 | -
Argininosuccinate synthase | L-Aspartate + ATP + L-Citrulline => AMP + N(omega)-(L-Arginino)succinate + H+ + Diphosphate | cytosol | 6.3.4.5 | WP_054696289.1 | -
Argininosuccinate lyase | N(omega)-(L-Arginino)succinate <=> L-Arginine + Fumarate | cytosol | 4.3.2.1 | WP_054696338.1 | -
Arginine decarboxylase | L-Arginine + H+ => Agmatine + CO2 | cytosol | 4.1.1.19 | WP_054695260.1 or WP_054696648.1 | -
Agmatinase | Agmatine + H2O => Putrescine + Urea | cytosol | 3.5.3.11 | WP_083454013.1 | -
Putrescine Transaminase | 2-Oxoglutarate + Putrescine => 4-Aminobutanal + L-Glutamate | cytosol | 2.6.1.82 | WP_054695412.1 | -
Ornithine Decarboxylase | H+ + Ornithine => CO2 + Putrescine | cytosol | 4.1.1.17 | WP_054695260.1 | -
Ornithine transaminase | 2-Oxoglutarate + Ornithine => L-Glutamate + L-Glutamate 5-semialdehyde | cytosol | 2.6.1.13 | WP_054695412.1 | -